Biosynthesis of various plant secondary metabolites - Desulfosarcina alkanivorans
KEGG pathway dalk00999
Organism: Desulfosarcina alkanivorans (Prokaryotes > Bacteria > Thermodesulfobacteriota > Desulfosarcina)
Genes are placed on KEGG's reference pathway by orthology. The organism may not use every step.
Only part of this genome's gene assignments is listed here.
Class: Metabolism > Biosynthesis of other secondary metabolites

## Reactions
- L-Methionine => S-Adenosyl-L-methionine. Orthophosphate + Diphosphate + S-Adenosyl-L-methionine <=> ATP + L-Methionine + H2O (R00177, EC 2.5.1.6). Catalysed by S-adenosylmethionine synthetase: metK_1 (DSCA_15860), metK_2 (DSCA_45330).
- 3-Dehydroshikimate => 3,5-Dehydroshikimate. 3-Dehydroshikimate + NADP+ <=> 3,5-Dehydroshikimate + NADPH + H+ (R12885, EC 1.1.1.25). Catalysed by shikimate dehydrogenase: aroE_1 (DSCA_35270), aroE_2 (DSCA_41120).
